EMBL GEMs Thiocapsa marina 5811: Membrane Lipid Metabolism
Organism: Thiocapsa marina 5811
54 reactions and 21 genes.
The model file names no subsystems; reactions are grouped by the subsystem or pathway that their identifiers have in BiGG, VMH, KEGG or MetaCyc, so a group may be only a fragment of its pathway.

1. Acyl-CoA dehydrogenase (butanoyl-CoA) (ACOAD1f), EC 1.3.99.3
   Butanoyl-CoA + FAD <=> Crotonoyl-CoA + FADH2  (cytosol)
   Genes: WP_007191079.1

2. 3-hydroxyacyl-CoA dehydratase (3-hydroxybutanoyl-CoA) (ECOAH1), EC 4.2.1.55
   (S)-3-Hydroxybutanoyl-CoA <=> Crotonoyl-CoA + H2O  (cytosol)
   Genes: WP_007191081.1 or WP_007191730.1 or WP_007191731.1

3. Acyl-CoA dehydrogenase (hexanoyl-CoA) (ACOAD2f), EC 1.3.99.3
   FAD + Hexanoyl-CoA (n-C6:0CoA) <=> FADH2 + Trans-Hex-2-enoyl-CoA  (cytosol)
   Genes: WP_007191079.1

4. 3-hydroxyacyl-CoA dehydratase (3-hydroxyhexanoyl-CoA) (ECOAH2), EC 4.2.1.74
   (S)-3-Hydroxyhexanoyl-CoA <=> H2O + Trans-Hex-2-enoyl-CoA  (cytosol)
   Genes: WP_007191081.1 or WP_007191730.1 or WP_007191731.1

5. Acyl-CoA dehydrogenase (octanoyl-CoA) (ACOAD3f), EC 1.3.99.3
   FAD + Octanoyl-CoA (n-C8:0CoA) <=> FADH2 + Trans-Oct-2-enoyl-CoA  (cytosol)
   Genes: WP_007191079.1

6. 3-hydroxyacyl-CoA dehydratase (3-hydroxyoctanoyl-CoA) (ECOAH3), EC 4.2.1.74
   (S)-3-Hydroxyoctanoyl-CoA <=> H2O + Trans-Oct-2-enoyl-CoA  (cytosol)
   Genes: WP_007191081.1 or WP_007191730.1 or WP_007191731.1

7. Acyl-CoA dehydrogenase (dodecanoyl-CoA) (ACOAD5f), EC 1.3.99.3
   Dodecanoyl-CoA (n-C12:0CoA) + FAD => Trans-Dodec-2-enoyl-CoA + FADH2  (cytosol)
   Genes: WP_007191079.1

8. 3-hydroxyacyl-CoA dehydratase (3-hydroxydodecanoyl-CoA) (ECOAH5), EC 4.2.1.74
   (S)-3-Hydroxydodecanoyl-CoA <=> Trans-Dodec-2-enoyl-CoA + H2O  (cytosol)
   Genes: WP_007191081.1 or WP_007191730.1 or WP_007191731.1

9. Acyl-CoA dehydrogenase (tetradecanoyl-CoA) (ACOAD6f), EC 1.3.99.3
   FAD + Tetradecanoyl-CoA (n-C14:0CoA) <=> FADH2 + Trans-Tetradec-2-enoyl-CoA  (cytosol)
   Genes: WP_007191079.1

10. 3-cis-2-trans-enoyl-CoA isomerase (CTECOAI6), EC 5.3.3.8
   Tetradecenoyl-CoA (n-C14:1CoA) <=> Trans-Tetradec-2-enoyl-CoA  (cytosol)
   Genes: WP_007191632.1 or WP_007191730.1

11. 3-hydroxyacyl-CoA dehydratase (3-hydroxytetradecanoyl-CoA) (ECOAH6), EC 4.2.1.74
   (S)-3-Hydroxytetradecanoyl-CoA <=> H2O + Trans-Tetradec-2-enoyl-CoA  (cytosol)
   Genes: WP_007191081.1 or WP_007191730.1 or WP_007191731.1

12. Acyl-CoA dehydrogenase (octadecanoyl-CoA) (ACOAD8f)
   FAD + Stearoyl-CoA (n-C18:0CoA) <=> FADH2 + Trans-Octadec-2-enoyl-CoA  (cytosol)
   Genes: WP_007191079.1

13. 3-cis-2-trans-enoyl-CoA isomerase (CTECOAI8), EC 5.3.3.8
   Octadecenoyl-CoA (n-C18:1CoA) <=> Trans-Octadec-2-enoyl-CoA  (cytosol)
   Genes: WP_007191632.1 or WP_007191730.1

14. 3-hydroxyacyl-CoA dehydratase (3-hydroxyoctadecanoyl-CoA) (ECOAH8), EC 4.2.1.134
   (S)-3-Hydroxyoctadecanoyl-CoA <=> H2O + Trans-Octadec-2-enoyl-CoA  (cytosol)
   Genes: WP_007191081.1 or WP_007191730.1

15. 3-cis-2-trans-enoyl-CoA isomerase (CTECOAI7), EC 5.3.3.8
   Hexadecenoyl-CoA (n-C16:1CoA) <=> Trans-Hexadec-2-enoyl-CoA  (cytosol)
   Genes: WP_007191632.1 or WP_007191730.1

16. Acyl-CoA dehydrogenase (hexadecanoyl-CoA) (ACOAD7f), EC 1.3.99.3
   FAD + Palmitoyl-CoA (n-C16:0CoA) <=> FADH2 + Trans-Hexadec-2-enoyl-CoA  (cytosol)
   Genes: WP_007191079.1

17. 3-hydroxyacyl-CoA dehydratase (3-hydroxyhexadecanoyl-CoA) (ECOAH7), EC 4.2.1.74
   (S)-3-Hydroxyhexadecanoyl-CoA <=> H2O + Trans-Hexadec-2-enoyl-CoA  (cytosol)
   Genes: WP_007191081.1 or WP_007191730.1 or WP_007191731.1

18. Acetyl-CoA C-acetyltransferase (ACACT1r), EC 2.3.1.9
   2 Acetyl-CoA <=> Acetoacetyl-CoA + CoA  (cytosol)
   Genes: WP_007191080.1 or WP_007194878.1

19. 3-hydroxyacyl-CoA dehydrogenase (acetoacetyl-CoA) (HACD1), EC 1.1.1.35
   Acetoacetyl-CoA + H+ + NADH <=> (S)-3-Hydroxybutanoyl-CoA + NAD+  (cytosol)
   Genes: WP_007191081.1

20. 3-hydroxyacyl-CoA dehydrogenase (acetoacetyl-CoA) (HACD1i), EC 1.1.1.35
   (S)-3-Hydroxybutanoyl-CoA + NAD+ => Acetoacetyl-CoA + H+ + NADH  (cytosol)
   Genes: WP_007191081.1 or WP_007191632.1

21. 3-ketoacyl-CoA thiolase (KAT1), EC 2.3.1.9
   Acetoacetyl-CoA + CoA => 2 Acetyl-CoA  (cytosol)
   Genes: WP_007191080.1

22. Acetyl-CoA C-acyltransferase (butanoyl-CoA) (r) (ACACT2r), EC 2.3.1.9
   Acetyl-CoA + Butanoyl-CoA <=> 3-Oxohexanoyl-CoA + CoA  (cytosol)
   Genes: WP_007191080.1

23. 3-hydroxyacyl-CoA dehydrogenase (3-oxohexanoyl-CoA) (HACD2), EC 1.1.1.35
   3-Oxohexanoyl-CoA + H+ + NADH <=> (S)-3-Hydroxyhexanoyl-CoA + NAD+  (cytosol)
   Genes: WP_007191081.1

24. 3-hydroxyacyl-CoA dehydrogenase (3-oxohexanoyl-CoA) (HACD2i), EC 1.1.1.35
   (S)-3-Hydroxyhexanoyl-CoA + NAD+ => 3-Oxohexanoyl-CoA + H+ + NADH  (cytosol)
   Genes: WP_007191081.1 or WP_007191632.1

25. Acetyl-CoA C-acyltransferase (hexanoyl-CoA) (r) (ACACT3r), EC 2.3.1.9
   Acetyl-CoA + Hexanoyl-CoA (n-C6:0CoA) <=> 3-Oxooctanoyl-CoA + CoA  (cytosol)
   Genes: WP_007191080.1

26. 3-hydroxyacyl-CoA dehydrogenase (3-oxooctanoyl-CoA) (HACD3), EC 1.1.1.35
   3-Oxooctanoyl-CoA + H+ + NADH <=> (S)-3-Hydroxyoctanoyl-CoA + NAD+  (cytosol)
   Genes: WP_007191081.1

27. 3-hydroxyacyl-CoA dehydrogenase (3-oxooctanoyl-CoA) (HACD3i), EC 1.1.1.35
   (S)-3-Hydroxyoctanoyl-CoA + NAD+ => 3-Oxooctanoyl-CoA + H+ + NADH  (cytosol)
   Genes: WP_007191081.1 or WP_007191632.1

28. Acetyl-CoA C-acyltransferase (octanoyl-CoA) (r) (ACACT4r), EC 2.3.1.9
   Acetyl-CoA + Octanoyl-CoA (n-C8:0CoA) <=> 3-Oxodecanoyl-CoA + CoA  (cytosol)
   Genes: WP_007191080.1

29. 3-hydroxyacyl-CoA dehydrogenase (3-oxodecanoyl-CoA) (HACD4), EC 1.1.1.35
   3-Oxodecanoyl-CoA + H+ + NADH <=> (S)-3-Hydroxydecanoyl-CoA + NAD+  (cytosol)
   Genes: WP_007191081.1

30. 3-hydroxyacyl-CoA dehydratase (3-hydroxydecanoyl-CoA) (ECOAH4), EC 4.2.1.74
   (S)-3-Hydroxydecanoyl-CoA <=> Trans-Dec-2-enoyl-CoA + H2O  (cytosol)
   Genes: WP_007191081.1 or WP_007191730.1 or WP_007191731.1

31. Acyl-CoA dehydrogenase (decanoyl-CoA) (ACOAD4f), EC 1.3.99.3
   Decanoyl-CoA (n-C10:0CoA) + FAD <=> Trans-Dec-2-enoyl-CoA + FADH2  (cytosol)
   Genes: WP_007191079.1

32. 3-hydroxyacyl-CoA dehydrogenase (3-oxodecanoyl-CoA) (HACD4i), EC 1.1.1.35
   (S)-3-Hydroxydecanoyl-CoA + NAD+ => 3-Oxodecanoyl-CoA + H+ + NADH  (cytosol)
   Genes: WP_007191081.1 or WP_007191632.1

33. Acetyl-CoA C-acyltransferase (dodecanoyl-CoA) (r) (ACACT6r), EC 2.3.1.9
   Acetyl-CoA + Dodecanoyl-CoA (n-C12:0CoA) <=> 3-Oxotetradecanoyl-CoA + CoA  (cytosol)
   Genes: WP_007191080.1

34. 3-hydroxyacyl-CoA dehydrogenase (3-oxotetradecanoyl-CoA) (HACD6), EC 1.1.1.35
   3-Oxotetradecanoyl-CoA + H+ + NADH <=> (S)-3-Hydroxytetradecanoyl-CoA + NAD+  (cytosol)
   Genes: WP_007191081.1

35. 3-hydroxyacyl-CoA dehydrogenase (3-oxotetradecanoyl-CoA) (HACD6i), EC 1.1.1.35
   (S)-3-Hydroxytetradecanoyl-CoA + NAD+ => 3-Oxotetradecanoyl-CoA + H+ + NADH  (cytosol)
   Genes: WP_007191081.1 or WP_007191632.1

36. Acetyl-CoA C-acyltransferase (tetradecanoyl-CoA) (r) (ACACT7r), EC 2.3.1.9
   Acetyl-CoA + Tetradecanoyl-CoA (n-C14:0CoA) <=> 3-Oxohexadecanoyl-CoA + CoA  (cytosol)
   Genes: WP_007191080.1

37. 3-hydroxyacyl-CoA dehydrogenase (3-oxohexadecanoyl-CoA) (HACD7), EC 1.1.1.35
   3-Oxohexadecanoyl-CoA + H+ + NADH <=> (S)-3-Hydroxyhexadecanoyl-CoA + NAD+  (cytosol)
   Genes: WP_007191081.1

38. 3-hydroxyacyl-CoA dehydrogenase (3-oxohexadecanoyl-CoA) (HACD7i), EC 1.1.1.35
   (S)-3-Hydroxyhexadecanoyl-CoA + NAD+ => 3-Oxohexadecanoyl-CoA + H+ + NADH  (cytosol)
   Genes: WP_007191081.1 or WP_007191632.1

39. Acetyl-CoA acyltransferase (hexadecanoyl-CoA), (r) (ACACT8r)
   3-Oxooctadecanoyl-CoA + CoA <=> Acetyl-CoA + Palmitoyl-CoA (n-C16:0CoA)  (cytosol)
   Genes: WP_007191080.1

40. Acetyl-CoA carboxylase (ACCOAC), EC 6.4.1.2
   Acetyl-CoA + ATP + Bicarbonate => ADP + H+ + Malonyl-CoA + Phosphate  (cytosol)
   Genes: WP_007192032.1 and WP_007194891.1 and WP_007194892.1 and WP_083829323.1

41. Malonyl-CoA-ACP transacylase (MCOATA), EC 2.3.1.86
   Acyl carrier protein + Malonyl-CoA <=> CoA + Malonyl-[acyl-carrier protein]  (cytosol)
   Genes: WP_007192419.1 or WP_040732292.1 or (WP_007194668.1 and WP_040732292.1)

42. Fatty acid biosynthesis (n-C12:0) (C120SN)
   Acetoacetyl-ACP + 14 H+ + 4 Malonyl-[acyl-carrier protein] + 10 NADPH => 4 Acyl carrier protein + 4 CO2 + Dodecanoyl-ACP (n-C12:0ACP) + 5 H2O + 10 NADP+  (cytosol)
   Genes: (WP_007193023.1 and WP_007193166.1 and WP_007194667.1 and WP_007194669.1) or (WP_007193166.1 and WP_007194667.1 and WP_007194669.1 and WP_007194740.1)

43. Acetyl-CoA ACP transacylase (ACOATA), EC 2.3.1.86
   Acyl carrier protein + Acetyl-CoA <=> Acetyl-ACP + CoA  (cytosol)
   Genes: WP_007192850.1 or WP_007194665.1 or (WP_007194665.1 and WP_007194668.1)

44. Beta-ketoacyl-ACP synthase (KAS14), EC 2.3.1.86
   Acetyl-ACP + H+ + Malonyl-[acyl-carrier protein] => Acyl carrier protein + Acetoacetyl-ACP + CO2  (cytosol)
   Genes: WP_007192850.1 or WP_007194669.1

45. Fatty acid biosynthesis (n-C14:0) (C140SN)
   Acetoacetyl-ACP + 17 H+ + 5 Malonyl-[acyl-carrier protein] + 12 NADPH => 5 Acyl carrier protein + 5 CO2 + 6 H2O + Myristoyl-ACP (n-C14:0ACP) + 12 NADP+  (cytosol)
   Genes: (WP_007193023.1 and WP_007193166.1 and WP_007194667.1 and WP_007194669.1) or (WP_007193166.1 and WP_007194667.1 and WP_007194669.1 and WP_007194740.1)

46. Fatty acid biosynthesis (n-C16:0) (C160SN)
   Acetoacetyl-ACP + 20 H+ + 6 Malonyl-[acyl-carrier protein] + 14 NADPH => 6 Acyl carrier protein + 6 CO2 + 7 H2O + 14 NADP+ + Palmitoyl-ACP (n-C16:0ACP)  (cytosol)
   Genes: (WP_007193023.1 and WP_007193166.1 and WP_007194667.1 and WP_007194669.1) or (WP_007193166.1 and WP_007194667.1 and WP_007194669.1 and WP_007194740.1)

47. 3-hydroxy-myristoyl-ACP synthesis (KAS16)
   Dodecanoyl-ACP (n-C12:0ACP) + 2 H+ + Malonyl-[acyl-carrier protein] + NADPH => (R)-3-Hydroxytetradecanoyl-[acyl-carrier protein] + Acyl carrier protein + CO2 + NADP+  (cytosol)
   Genes: WP_007194667.1 and WP_007194669.1

48. Beta-ketoacyl-ACP synthase (2) (KAS15), EC 2.3.1.180
   Acetyl-CoA + H+ + Malonyl-[acyl-carrier protein] => Acetoacetyl-ACP + CO2 + CoA  (cytosol)
   Genes: WP_007192850.1 or WP_007194665.1

49. Malonyl-ACP decarboxylase (MACPD), EC 4.1.1.87
   H+ + Malonyl-[acyl-carrier protein] => Acetyl-ACP + CO2  (cytosol)
   Genes: WP_007192850.1

50. Acetyl-CoA C-acyltransferase (decanoyl-CoA) (r) (ACACT5r), EC 2.3.1.9
   3-Oxododecanoyl-CoA + CoA => Acetyl-CoA + Decanoyl-CoA (n-C10:0CoA)  (cytosol)
   Genes: WP_007191080.1

51. 3-hydroxyacyl-CoA dehydrogenase (3-oxododecanoyl-CoA) (HACD5), EC 1.1.1.35
   3-Oxododecanoyl-CoA + H+ + NADH <=> (S)-3-Hydroxydodecanoyl-CoA + NAD+  (cytosol)
   Genes: WP_007191081.1

52. 3-hydroxyacyl-CoA dehydrogenase (3-oxododecanoyl-CoA) (HACD5i), EC 1.1.1.35
   (S)-3-Hydroxydodecanoyl-CoA + NAD+ => 3-Oxododecanoyl-CoA + H+ + NADH  (cytosol)
   Genes: WP_007191081.1 or WP_007191632.1

53. 3-hydroxyacyl-CoA dehydrogenase (3-oxooctadecanoyl-CoA), peroxisomal (HACD8), EC 1.1.1.35
   3-Oxooctadecanoyl-CoA + H+ + NADH <=> (S)-3-Hydroxyoctadecanoyl-CoA + NAD+  (cytosol)
   Genes: WP_007191081.1

54. 3-hydroxyacyl-CoA dehydrogenase (3-oxooctadecanoyl-CoA) (HACD8i), EC 1.1.1.35
   (S)-3-Hydroxyoctadecanoyl-CoA + NAD+ => 3-Oxooctadecanoyl-CoA + H+ + NADH  (cytosol)
   Genes: WP_007191081.1 or WP_007191632.1